L-proline biosynthesis in Arcicella aurantiaca

Class: Amino-acid biosynthesis. Proteins placed by automatic annotation (unreviewed entries).

Sub-pathway: L-glutamate 5-semialdehyde from L-glutamate
Step 1 of 2: glutamate 5-kinase (EC 2.7.2.11). Genes: proB (LV89_01102, A0A316EFX3)
  L-glutamate + ATP = L-glutamyl 5-phosphate + ADP [RHEA:14877]
Step 2 of 2: glutamate-5-semialdehyde dehydrogenase (EC 1.2.1.41). Genes: proA (LV89_00946, A0A316EEM8)
  L-glutamate 5-semialdehyde + phosphate + NADP(+) = L-glutamyl 5-phosphate + NADPH + H(+) [RHEA:19541]

Sub-pathway: L-proline from L-glutamate 5-semialdehyde
Step 1 of 1: pyrroline-5-carboxylate reductase (EC 1.5.1.2). Genes: proC (LV89_00590, A0A316F0E3)
  L-proline + NAD(+) = (S)-1-pyrroline-5-carboxylate + NADH + 2 H(+) [RHEA:14105]
  L-proline + NADP(+) = (S)-1-pyrroline-5-carboxylate + NADPH + 2 H(+) [RHEA:14109]

Not placed at a step:
Other members. Genes: LV89_01237 (A0A316ECG0)
